Biotin biosynthesis in Corynebacterium glyciniphilum AJ 3170

Class: Cofactor biosynthesis. Proteins placed by automatic annotation (unreviewed entries).

Sub-pathway: 7,8-diaminononanoate from 8-amino-7-oxononanoate (SAM route)
Step 1 of 1: adenosylmethionine--8-amino-7-oxononanoate transaminase (EC 2.6.1.62). Genes: bioA (CGLY_02150, X5DIK1)
  (8S)-8-amino-7-oxononanoate + S-adenosyl-L-methionine = S-adenosyl-4-methylsulfanyl-2-oxobutanoate + (7R,8S)-7,8-diammoniononanoate [RHEA:16861]

Sub-pathway: biotin from 7,8-diaminononanoate
Step 1 of 2: dethiobiotin synthase (EC 6.3.3.3). Genes: bioD (CGLY_02155, X5DNL4)
  (7R,8S)-7,8-diammoniononanoate + CO2 + ATP = (4R,5S)-dethiobiotin + ADP + phosphate + 3 H(+) [RHEA:15805]
Step 2 of 2: biotin synthase (EC 2.8.1.6). Genes: bioB (CGLY_10095, X5DT33)
  (4R,5S)-dethiobiotin + (sulfur carrier)-SH + 2 reduced [2Fe-2S]-[ferredoxin] + 2 S-adenosyl-L-methionine = (sulfur carrier)-H + biotin + 2 5'-deoxyadenosine + 2 L-methionine + 2 oxidized [2Fe-2S]-[ferredoxin] [RHEA:22060]
